Cysteine Metabolism in Caminibacter mediatlanticus TB 2
Subsystem of EMBL GEMs Caminibacter mediatlanticus TB 2, a genome-scale metabolic model of Caminibacter mediatlanticus TB 2. It holds 7 reactions and 8 genes.
The model file names no subsystems; reactions are grouped by the subsystem or pathway that their identifiers have in BiGG, VMH, KEGG or MetaCyc, so a group may be only a fragment of its pathway.

- Cys-Gly + H2O => L-Cysteine + Glycine in the cytosol. Alanyl aminopeptidase (cys-gly) (EC 3.4.13.18), encoded by WP_007472794.1 or WP_007473035.1.
- H2O + Adenosine 3',5'-bisphosphate => AMP + Phosphate in the cytosol. 3',5'-bisphosphate nucleotidase (EC 3.1.3.7), no gene assigned.
- ATP + GTP + H2O + Sulfate => Adenosine 5'-phosphosulfate + GDP + Phosphate + Diphosphate in the cytosol. Sulfate adenyltransferase (EC 2.7.7.4), encoded by WP_007475322.1.
- Adenosine 5'-phosphosulfate + ATP => ADP + H+ + 3'-Phosphoadenylyl sulfate in the cytosol. Adenylyl-sulfate kinase (EC 2.7.1.25), encoded by WP_007475561.1.
- Acetyl-CoA + L-Serine <=> O-Acetyl-L-serine + Coenzyme A in the cytosol. Serine O-acetyltransferase (EC 2.3.1.30), encoded by WP_007473012.1.
- O-Acetyl-L-serine + Hydrogen sulfide => Acetate + L-Cysteine + H+ in the cytosol. Cysteine synthase (EC 2.5.1.65), encoded by WP_007472892.1 or WP_007474676.1.
- O-Acetyl-L-serine + Thiosulfate => Acetate + S-Sulfo-L-cysteine in the cytosol. O-acetyl-L-serine sulfhydrylase (EC 2.5.1.47), encoded by WP_007474467.1.

Genes: WP_007475561.1, WP_007472794.1, WP_007473035.1, WP_007472892.1, WP_007474676.1, WP_007475322.1, WP_007473012.1, WP_007474467.1